A KEGG organism pathway
Organism: Aestuariibaculum sp. YM273 (Prokaryotes > Bacteria > Bacteroidota > Aestuariibaculum)
Genes are placed on KEGG's reference pathway by orthology. The organism may not use every step.

Reactions
* 3-Dehydrosphinganine => Sphinganine. Sphinganine + NADP+ <=> 3-Dehydrosphinganine + NADPH + H+ (R02978, EC 1.1.1.102). Catalysed by 3-dehydrosphinganine reductase: RBH94_13000.
* Digalactosylceramide => Galactosylceramide. Digalactosylceramide + H2O <=> Galactosylceramide + D-Galactose (R04019, EC 3.2.1.22). Catalysed by alpha-galactosidase: RBH94_12095.
* Sulfatide => Galactosylceramide. Sulfatide + H2O <=> Galactosylceramide + Sulfate (R04856, EC 3.1.6.1). Catalysed by arylsulfatase: RBH94_02245, RBH94_02250, RBH94_02255.
* Lactosylceramide => Glucosylceramide. Lactosylceramide + H2O <=> Glucosylceramide + D-Galactose (R03355, EC 3.2.1.23). Catalysed by beta-galactosidase: RBH94_00700, RBH94_00760, RBH94_03375, RBH94_03505, RBH94_03775, RBH94_10230, RBH94_14230, RBH94_14900.
* Gangliotriaosylceramide-II3 sulfate => Lactosylceramide sulfate. Gangliotriaosylceramide-II3 sulfate + H2O <=> Lactosylceramide sulfate + N-Acetyl-D-galactosamine (R12963, EC 3.2.1.52). Catalysed by hexosaminidase: RBH94_03890, RBH94_04910, RBH94_08705, RBH94_14040.
* Globoside => alpha-D-Galactosyl-(1->4)-beta-D-galactosyl-(1->4)-beta-D-glucosyl-(1<->1)-ceramide. alpha-D-Galactosyl-(1->4)-beta-D-galactosyl-(1->4)-beta-D-glucosyl-(1<->1)-ceramide + N-Acetyl-D-galactosamine <=> Globoside + H2O (R04184, EC 3.2.1.52). Catalysed by hexosaminidase: RBH94_03890, RBH94_04910, RBH94_08705, RBH94_14040.
* alpha-D-Galactosyl-(1->4)-beta-D-galactosyl-(1->4)-beta-D-glucosyl-(1<->1)-ceramide => Lactosylceramide. alpha-D-Galactosyl-(1->4)-beta-D-galactosyl-(1->4)-beta-D-glucosyl-(1<->1)-ceramide + H2O <=> D-Galactose + Lactosylceramide (R03618, EC 3.2.1.22). Catalysed by alpha-galactosidase: RBH94_12095.
* N-Acetyl-D-galactosaminyl-(N-acetylneuraminyl)-D-galactosyl-D-glucosylceramide => GM3. N-Acetyl-D-galactosaminyl-(N-acetylneuraminyl)-D-galactosyl-D-glucosylceramide + H2O <=> GM3 + N-Acetyl-D-galactosamine (R04586, EC 3.2.1.52). Catalysed by hexosaminidase: RBH94_03890, RBH94_04910, RBH94_08705, RBH94_14040.
* GA2 => Lactosylceramide. GA2 + H2O <=> Lactosylceramide + N-Acetyl-D-galactosamine (R03492, EC 3.2.1.52). Catalysed by hexosaminidase: RBH94_03890, RBH94_04910, RBH94_08705, RBH94_14040.

This pathway is Sphingolipid metabolism - Aestuariibaculum sp. YM273.
KEGG pathway aest00600
Class: Metabolism > Lipid metabolism
